Organism: Fermentimonas caenicola. Proteins placed by automatic annotation (unreviewed entries).

Sub-pathway: L-homoserine from L-aspartate
Step 1 of 3: aspartate kinase (EC 2.7.2.4); homoserine dehydrogenase (EC 1.1.1.3). Genes: thrA (ING2E5B_2217, A0A098C209)
  L-aspartate + ATP = 4-phospho-L-aspartate + ADP [RHEA:23776]
  L-homoserine + NAD(+) = L-aspartate 4-semialdehyde + NADH + H(+) [RHEA:15757]
  L-homoserine + NADP(+) = L-aspartate 4-semialdehyde + NADPH + H(+) [RHEA:15761]
Step 2 of 3: aspartate-semialdehyde dehydrogenase (EC 1.2.1.11). Genes: asd (ING2E5B_1847, A0A098C118)
  L-aspartate 4-semialdehyde + phosphate + NADP(+) = 4-phospho-L-aspartate + NADPH + H(+) [RHEA:24284]

Sub-pathway: L-methionine from L-homocysteine (MetH route)
Step 1 of 1: methionine synthase (EC 2.1.1.13). Genes: metH (ING2E5B_0113, A0A098BXI9)
  (6S)-5-methyl-5,6,7,8-tetrahydrofolate + L-homocysteine = (6S)-5,6,7,8-tetrahydrofolate + L-methionine [RHEA:11172]

Sub-pathway: O-acetyl-L-homoserine from L-homoserine
Step 1 of 1: homoserine O-acetyltransferase (EC 2.3.1.31). Genes: metA (ING2E5B_1243, A0A098C0Q5)
  L-homoserine + acetyl-CoA = O-acetyl-L-homoserine + CoA [RHEA:13701]

Pathway: L-methionine biosynthesis via de novo pathway (amino-acid biosynthesis) in Fermentimonas caenicola.
